L-lysine degradation via saccharopine pathway in Tenacibaculum adriaticum

Class: Amino-acid degradation. Proteins placed by automatic annotation (unreviewed entries).

Sub-pathway: glutaryl-CoA from L-lysine
Step 6 of 6: dihydrolipoyllysine-residue succinyltransferase (EC 2.3.1.61). Genes: C7447_101611 (A0A5S5DZ29)
  N(6)-[(R)-dihydrolipoyl]-L-lysyl-[protein] + succinyl-CoA = N(6)-[(R)-S(8)-succinyldihydrolipoyl]-L-lysyl-[protein] + CoA [RHEA:15213]
